# Pentose and glucuronate interconversions - Psychrobacter cryohalolentis
KEGG pathway pcr00040
Organism: Psychrobacter cryohalolentis (Prokaryotes > Bacteria > other Gammaproteobacteria > Psychrobacter)
Projected from a reference pathway through KEGG orthologs, so not all of it need apply to this organism.
Class: Metabolism > Carbohydrate metabolism

Reactions
  UDP-glucose <=> UDP-glucuronate. UDP-glucose + H2O + 2 NAD+ <=> UDP-glucuronate + 2 NADH + 2 H+ (R00286, EC 1.1.1.22). Catalysed by UDPglucose 6-dehydrogenase: Pcryo_0119.
  D-Glucose 1-phosphate => UDP-glucose. UTP + D-Glucose 1-phosphate <=> Diphosphate + UDP-glucose (R00289, EC 2.7.7.9). Catalysed by UTP--glucose-1-phosphate uridylyltransferase: Pcryo_0117.
  2,5-Dioxopentanoate => 2-Oxoglutarate. 2,5-Dioxopentanoate + NAD+ + H2O <=> 2-Oxoglutarate + NADH + H+ (R11768, EC 1.2.1.-). Catalysed by alpha-ketoglutaric semialdehyde dehydrogenase: Pcryo_1815.
  D-Ribulose 5-phosphate <=> D-Xylulose 5-phosphate (R01529, EC 5.1.3.1). Catalysed by ribulose-phosphate 3-epimerase: Pcryo_1994.
